Entner-Doudoroff pathway in Pseudorhodoferax soli

Class: Carbohydrate metabolism. Proteins placed by automatic annotation (unreviewed entries).

Member: phosphogluconate dehydratase (EC 4.2.1.12). Genes: edd (DES41_103227, A0A368XXA9)
  6-phospho-D-gluconate = 2-dehydro-3-deoxy-6-phospho-D-gluconate + H2O [RHEA:17277]
